A KEGG organism pathway
Organism: Arcanobacterium canis (Prokaryotes > Bacteria > Actinomycetota > Arcanobacterium)
Genes are placed on KEGG's reference pathway by orthology. The organism may not use every step.

Genes
P7079_03035: D-alanine--D-alanine ligase [K01921; EC 6.3.2.4]
P7079_08400: D-alanine--D-alanine ligase [K01921; EC 6.3.2.4]
alr (P7079_02255): alanine racemase [K01775; EC 5.1.1.1]
murF (P7079_05205): UDP-N-acetylmuramoyl-tripeptide--D-alanyl-D-alanine ligase [K01929; EC 6.3.2.10]
mraY (P7079_05200): phospho-N-acetylmuramoyl-pentapeptide-transferase [K01000; EC 2.7.8.13]
P7079_05185: UDP-N-acetylglucosamine--N-acetylmuramyl-(pentapeptide) pyrophosphoryl-undecaprenol N-acetylglucosamine transferase [K02563; EC 2.4.1.227]

The pathway described above: Vancomycin resistance - Arcanobacterium canis
KEGG pathway acas01502
Class: Human Diseases > Drug resistance: antimicrobial
